Aeromonas_bestiarum_S14_bc14_testmultiplegenomes (TheMEMOLab/SalmonMicrobialGenomeAtlas_SMGA): Cell wall biosynthesis
Organism: Aeromonas bestiarum
33 reactions and 25 genes.

1. N-Acetyl-D-glucosamine(anhydrous)N-Acetylmuramyl-tripeptide amidase (AGM3PA)
   N-Acetyl-D-glucosamine(anhydrous)N-Acetylmuramyl-tripeptide + H2O → L-alanine-D-glutamate-meso-2,6-diaminoheptanedioate + N-Acetyl-D-glucosamine(anhydrous)N-Acetylmuramic acid  (cytosol)
   Genes: (Aeromonas_bestiarum_S14_bc14__testmultiplegenomes.RAST.CDS.76 or Aeromonas_bestiarum_S14_bc14__testmultiplegenomes.RAST.CDS.1349) or (Aeromonas_bestiarum_S14_bc14__testmultiplegenomes.RAST.CDS.1458 or Aeromonas_bestiarum_S14_bc14__testmultiplegenomes.RAST.CDS.1349)

2. apolipoprotein N-acyltransferase (phosphatidylethanolamine, periplasm) (ALPATE160)
   applipoprotein + phosphatidylethanolamine (dihexadecanoyl, n-C16:0) ⇌ 2-Acyl-sn-glycero-3-phosphoethanolamine (n-C16:0) + H+ + Lipoprotein  (cytosol)
   Genes: Aeromonas_bestiarum_S14_bc14__testmultiplegenomes.RAST.CDS.3976

3. apolipoprotein N-acyltransferase (phosphatidylglycerol, periplasm) (ALPATG160)
   applipoprotein + Phosphatidylglycerol (dihexadecanoyl, n-C16:0) ⇌ 2-Acyl-sn-glycero-3-phosphoglycerol (n-C16:0) + H+ + Lipoprotein  (cytosol)
   Genes: Aeromonas_bestiarum_S14_bc14__testmultiplegenomes.RAST.CDS.3976

4. anhydrous-N-Acetylmuramyl-tripeptide amidase (AM3PA)
   1,6-anhydrous-N-Acetylmuramyl-tripeptide + H2O → L-alanine-D-glutamate-meso-2,6-diaminoheptanedioate + 1,6-anhydrous-N-Acetylmuramate  (cytosol)
   Genes: (Aeromonas_bestiarum_S14_bc14__testmultiplegenomes.RAST.CDS.1349 or Aeromonas_bestiarum_S14_bc14__testmultiplegenomes.RAST.CDS.76) or (Aeromonas_bestiarum_S14_bc14__testmultiplegenomes.RAST.CDS.1349 or Aeromonas_bestiarum_S14_bc14__testmultiplegenomes.RAST.CDS.1458)

5. 1,6-anhydrous-N-Acetylmuramate kinase (ANHMK)
   1,6-anhydrous-N-Acetylmuramate + ATP + H2O → N-acetylmuramate 6-phosphate + ADP + H+  (cytosol)
   Genes: Aeromonas_bestiarum_S14_bc14__testmultiplegenomes.RAST.CDS.3850

6. anhydrous-N-Acetylmuramyl-tetrapeptide amidase (AM4PA)
   1,6-anhydrous-N-Acetylmuramyl-tetrapeptide + H2O → L-alanine-D-glutamate-meso-2,6-diaminoheptanedioate-D-alanine + 1,6-anhydrous-N-Acetylmuramate  (cytosol)
   Genes: (Aeromonas_bestiarum_S14_bc14__testmultiplegenomes.RAST.CDS.1349 or Aeromonas_bestiarum_S14_bc14__testmultiplegenomes.RAST.CDS.76) or (Aeromonas_bestiarum_S14_bc14__testmultiplegenomes.RAST.CDS.1458 or Aeromonas_bestiarum_S14_bc14__testmultiplegenomes.RAST.CDS.1349)

7. UDP-N-acetylmuramate:L-alanyl-gamma-D-glutamyl-meso-diaminopimelate-D-alanine ligase (UM4PL)
   L-alanine-D-glutamate-meso-2,6-diaminoheptanedioate-D-alanine + ATP + UDP-N-acetylmuramate → ADP + H+ + phosphate + UDP-N-acetylmuramoyl-L-alanyl-D-gamma-glutamyl-meso-2,6-diaminopimelate-D-alanine  (cytosol)
   Genes: Aeromonas_bestiarum_S14_bc14__testmultiplegenomes.RAST.CDS.4304

8. glucosamine-1-phosphate N-acetyltransferase (G1PACT), EC 2.3.1.157, 2.3.1.4
   Acetyl-CoA + D-Glucosamine 1-phosphate → N-Acetyl-D-glucosamine 1-phosphate + CoA + H+  (cytosol)
   Genes: Aeromonas_bestiarum_S14_bc14__testmultiplegenomes.RAST.CDS.554 and Aeromonas_bestiarum_S14_bc14__testmultiplegenomes.RAST.CDS.554

9. glutamine synthetase (uaaAgld) (GLNSP1), EC 6.3.1.2
   ATP + Ammonium + Undecaprenyl-diphospho-N-acetylmuramoyl-(N-acetylglucosamine)-L-alanyl-D-glutamyl-L-lysyl-D-alanyl-D-alanine → ADP + H+ + phosphate + Undecaprenyl-diphospho-N-acetylmuramoyl-(N-acetylglucosamine)-L-alanyl-D-glutaminyl-L-lysyl-D-alanyl-D-alanine  (cytosol)
   Genes: Aeromonas_bestiarum_S14_bc14__testmultiplegenomes.RAST.CDS.771

10. Hexadecanoyl(palmitoyl)-glycerol-3-phosphate O-acyltransferase (HDG3PACT)
   Glycerol 3-phosphate + fa6coa,Iso-C16:0 CoA Isohexadecanoyl-CoA ⇌ 1-hexadecanoyl-sn-glycerol 3-phosphate + CoA  (cytosol)
   Genes: Aeromonas_bestiarum_S14_bc14__testmultiplegenomes.RAST.CDS.681

11. murein D,D-carboxypeptidase (murein5px4p) (periplasm) (MDDCP1)
   H2O + two disacharide linked murein units, pentapeptide crosslinked tetrapeptide (A2pm->D-ala) (middle of chain) ⇌ D-alanine + two disacharide linked murein units, tetrapeptide corsslinked tetrapeptide (A2pm->D-ala) (middle of chain)  (cytosol)
   Genes: Aeromonas_bestiarum_S14_bc14__testmultiplegenomes.RAST.CDS.3284 or Aeromonas_bestiarum_S14_bc14__testmultiplegenomes.RAST.CDS.3988

12. murein D,D-carboxypeptidase (murein5p4p) (periplasm) (MDDCP4)
   H2O + two linked disacharide pentapeptide and tetrapeptide murein units (uncrosslinked, middle of chain) ⇌ D-alanine + two linked disacharide tetrapeptide murein units (uncrosslinked, middle of chain)  (cytosol)
   Genes: Aeromonas_bestiarum_S14_bc14__testmultiplegenomes.RAST.CDS.3284 or Aeromonas_bestiarum_S14_bc14__testmultiplegenomes.RAST.CDS.3988

13. murein D,D-endopeptidase (murein4px4px4p) (periplasm) (MDDEP4)
   H2O + three disacharide linked murein units (tetrapeptide crosslinked tetrapeptide (A2pm->D-ala) & tetrapeptide corsslinked tetrapepti... <Preview truncated at 128 characters> ⇌ three disacharide linked murein units (tetrapeptide crosslinked tetrapeptide (A2pm->D-ala), one uncrosslinked tetrapaptide) (mid... <Preview truncated at 128 characters>  (cytosol)
   Genes: Aeromonas_bestiarum_S14_bc14__testmultiplegenomes.RAST.CDS.3284 or Aeromonas_bestiarum_S14_bc14__testmultiplegenomes.RAST.CDS.3988

14. phosphoglucosamine mutase (PGAMT), EC 5.4.2.10
   D-Glucosamine 1-phosphate ⇌ D-Glucosamine 6-phosphate  (cytosol)
   Genes: Aeromonas_bestiarum_S14_bc14__testmultiplegenomes.RAST.CDS.4032

15. Stearoyl-glycerol-3-phosphate O-acyltransferase (SGAT)
   Glycerol 3-phosphate + Stearoyl-CoA (n-C18:0CoA) → 1-octadecanoyl-sn-glycerol 3-phosphate + CoA  (cytosol)
   Genes: Aeromonas_bestiarum_S14_bc14__testmultiplegenomes.RAST.CDS.681

16. Tetradecanoyl-CoA(myristoyl)-glycerol-3-phosphate O-acyltransferase (TDG3PACT)
   Glycerol 3-phosphate + Tetradecanoyl-CoA (n-C14:0CoA) ⇌ 1-tetradecanoyl-sn-glycerol 3-phosphate + CoA  (cytosol)
   Genes: Aeromonas_bestiarum_S14_bc14__testmultiplegenomes.RAST.CDS.681

17. DTDP-4-Dehydrorhamnose 3, 5-Epimerase (TDPDRE), EC 5.1.3.13
   dTDP-4-dehydro-6-deoxy-alpha-D-glucose(2-) → dTDP-4-dehydro-6-deoxy-L-mannose(2-)  (cytosol)
   Genes: Aeromonas_bestiarum_S14_bc14__testmultiplegenomes.RAST.CDS.3606

18. dTDP-6-deoxy-L-mannose:NADP+ 4-oxidoreductase (TDPDRR2)
   GDP-L-rhamnose + NADP+ ⇌ GDP-4-oxo-L-rhamnose + H+ + NADPH  (cytosol)
   Genes: Aeromonas_bestiarum_S14_bc14__testmultiplegenomes.RAST.CDS.3608

19. UDP-N-acetylmuramoyl-L-alanyl-D-glutamyl-L-lysine:alanyl-D-alanine (UAAGLAA)
   D-Alanyl-D-alanine + ATP + UDP-N-acetylmuramoyl-L-alanyl-gamma-D-glutamyl-L-lysine ⇌ ADP + H+ + phosphate + UDP-N-acetylmuramoyl-L-alanyl-gamma-D-glutamyl-L-lysyl-D-alanyl-D-alanine  (cytosol)
   Genes: Aeromonas_bestiarum_S14_bc14__testmultiplegenomes.RAST.CDS.98

20. phospho-N-acetylmuramoyl-pentapeptide-transferase (gamma-glutamate) (PAPPT2), EC 2.7.8.13
   UDP-N-acetylmuramoyl-L-alanyl-gamma-D-glutamyl-L-lysyl-D-alanyl-D-alanine + Undecaprenyl phosphate → Undecaprenyl-diphospho-N-acetylmuramoyl-L-alanyl-gamma-D-glutamyl-L-lysyl-D-alanyl-D-alanine + UMP  (cytosol)
   Genes: Aeromonas_bestiarum_S14_bc14__testmultiplegenomes.RAST.CDS.97

21. UDP-N-acetylglucosamine-N-acetylmuramyl-(pentapeptide)pyrophosphoryl-undecaprenol N-acetylglucosamine transferase (UAGPT2), EC 2.4.1.227
   Undecaprenyl-diphospho-N-acetylmuramoyl-L-alanyl-gamma-D-glutamyl-L-lysyl-D-alanyl-D-alanine + UDP-N-acetyl-alpha-D-glucosamine(2-) → H+ + Undecaprenyl-diphospho-N-acetylmuramoyl-(N-acetylglucosamine)-L-alanyl-gamma-D-glutamyl-L-lysyl-D-alanyl-D-alanine + UDP  (cytosol)
   Genes: Aeromonas_bestiarum_S14_bc14__testmultiplegenomes.RAST.CDS.94

22. glutamine synthetase (uaaGgla) (GLNSP2), EC 6.3.1.2, 6.3.5.-
   ATP + Ammonium + Undecaprenyl-diphospho-N-acetylmuramoyl-(N-acetylglucosamine)-L-alanyl-gamma-D-glutamyl-L-lysyl-D-alanyl-D-alanine → ADP + H+ + phosphate + Undecaprenyl-diphospho-N-acetylmuramoyl-(N-acetylglucosamine)-L-alanyl-D-isoglutaminyl-L-lysyl-D-alanyl-D-alanine  (cytosol)
   Genes: Aeromonas_bestiarum_S14_bc14__testmultiplegenomes.RAST.CDS.771

23. UDP-N-acetylenolpyruvoylglucosamine reductase (UAPGR), EC 1.3.1.98
   H+ + NADPH + UDP-N-acetyl-3-O-(1-carboxyvinyl)-D-glucosamine → NADP+ + UDP-N-acetylmuramate  (cytosol)
   Genes: Aeromonas_bestiarum_S14_bc14__testmultiplegenomes.RAST.CDS.290

24. UDP-N-acetylmuramoyl-L-alanine synthetase (UAMAS), EC 6.3.2.8
   L-alanine + ATP + UDP-N-acetylmuramate → ADP + H+ + phosphate + UDP-N-acetylmuramoyl-L-alanine  (cytosol)
   Genes: Aeromonas_bestiarum_S14_bc14__testmultiplegenomes.RAST.CDS.93

25. UDP-N-acetylmuramoyl-L-alanyl-D-glutamate synthetase (UAMAGS), EC 6.3.2.9
   ATP + D-Glutamate + UDP-N-acetylmuramoyl-L-alanine → ADP + H+ + phosphate + UDP-N-acetylmuramoyl-L-alanyl-D-glutamate  (cytosol)
   Genes: Aeromonas_bestiarum_S14_bc14__testmultiplegenomes.RAST.CDS.96

26. UDP-N-acetylmuramoyl-L-alanyl-D-glutamyl-meso-2,6-diaminopimelate synthetase (UAAGDS), EC 6.3.2.13
   meso-2,6-Diaminoheptanedioate + ATP + UDP-N-acetylmuramoyl-L-alanyl-D-glutamate → ADP + H+ + phosphate + UDP-N-acetylmuramoyl-L-alanyl-D-gamma-glutamyl-meso-2,6-diaminopimelate  (cytosol)
   Genes: Aeromonas_bestiarum_S14_bc14__testmultiplegenomes.RAST.CDS.99

27. UDP-N-acetylmuramoyl-L-alanyl-D-glutamyl-meso-2,6-diaminopimeloyl-D-alanyl-D-alanine synthetase (UGMDDS), EC 6.3.2.10
   D-Alanyl-D-alanine + ATP + UDP-N-acetylmuramoyl-L-alanyl-D-gamma-glutamyl-meso-2,6-diaminopimelate → ADP + H+ + phosphate + UDP-N-acetylmuramoyl-L-alanyl-D-glutamyl-meso-2,6-diaminopimeloyl-D-alanyl-D-alanine  (cytosol)
   Genes: Aeromonas_bestiarum_S14_bc14__testmultiplegenomes.RAST.CDS.98

28. phospho-N-acetylmuramoyl-pentapeptide-transferase (meso-2,6-diaminopimelate) (PAPPT3), EC 2.7.8.13
   Undecaprenyl phosphate + UDP-N-acetylmuramoyl-L-alanyl-D-glutamyl-meso-2,6-diaminopimeloyl-D-alanyl-D-alanine → Undecaprenyl-diphospho-N-acetylmuramoyl-L-alanyl-D-glutamyl-meso-2,6-diaminopimeloyl-D-alanyl-D-alanine + UMP  (cytosol)
   Genes: Aeromonas_bestiarum_S14_bc14__testmultiplegenomes.RAST.CDS.97

29. UDP-N-acetylglucosamine-N-acetylmuramyl-(pentapeptide)pyrophosphoryl-undecaprenol N-acetylglucosamine transferase (UAGPT3), EC 2.4.1.227
   UDP-N-acetyl-alpha-D-glucosamine(2-) + Undecaprenyl-diphospho-N-acetylmuramoyl-L-alanyl-D-glutamyl-meso-2,6-diaminopimeloyl-D-alanyl-D-alanine → H+ + Undecaprenyl-diphospho-N-acetylmuramoyl-(N-acetylglucosamine)-L-ala-D-glu-meso-2,6-diaminopimeloyl-D-ala-D-ala + UDP  (cytosol)
   Genes: Aeromonas_bestiarum_S14_bc14__testmultiplegenomes.RAST.CDS.94

30. glutamine synthetase (uaagmda) (GLNSP3), EC 6.3.1.2
   ATP + Ammonium + Undecaprenyl-diphospho-N-acetylmuramoyl-(N-acetylglucosamine)-L-ala-D-glu-meso-2,6-diaminopimeloyl-D-ala-D-ala → ADP + H+ + phosphate + Undecaprenyl-diphospho-N-acetylmuramoyl-(N-acetylglucosamine)-L-alanyl-D-glutaminyl-meso-2,6-diaminopimeloyl-D-alanyl-D-alanine  (cytosol)
   Genes: Aeromonas_bestiarum_S14_bc14__testmultiplegenomes.RAST.CDS.771

31. Peptidoglycan subunit synthesis (PEPGLY)
   Peptidoglycan polymer (n-1 subunits) + H+ + Undecaprenyl-diphospho-N-acetylmuramoyl-(N-acetylglucosamine)-L-ala-D-glu-meso-2,6-diaminopimeloyl-D-ala-D-ala → Peptidoglycan polymer (n subunits) + CO2 + Undecaprenyl diphosphate  (cytosol)
   Genes: Aeromonas_bestiarum_S14_bc14__testmultiplegenomes.RAST.CDS.3927 or Aeromonas_bestiarum_S14_bc14__testmultiplegenomes.RAST.CDS.4283

32. undecaprenyl-diphosphatase (UDCPDP)
   H2O + Undecaprenyl diphosphate → H+ + phosphate + Undecaprenyl phosphate  (cytosol)
   Genes: Aeromonas_bestiarum_S14_bc14__testmultiplegenomes.RAST.CDS.362

33. URFGTT, EC 2.1.1.163, 2.1.1.201
   2-Octaprenyl-6-methoxy-1,4-benzoquinone + S-Adenosyl-L-methionine → 2-Octaprenyl-3-methyl-6-methoxy-1,4-benzoquinone + S-Adenosyl-L-homocysteine + H+  (cytosol)
   Genes: Aeromonas_bestiarum_S14_bc14__testmultiplegenomes.RAST.CDS.530

Genes: Aeromonas_bestiarum_S14_bc14__testmultiplegenomes.RAST.CDS.76, Aeromonas_bestiarum_S14_bc14__testmultiplegenomes.RAST.CDS.1349, Aeromonas_bestiarum_S14_bc14__testmultiplegenomes.RAST.CDS.1458, Aeromonas_bestiarum_S14_bc14__testmultiplegenomes.RAST.CDS.3976, Aeromonas_bestiarum_S14_bc14__testmultiplegenomes.RAST.CDS.3850, Aeromonas_bestiarum_S14_bc14__testmultiplegenomes.RAST.CDS.554, Aeromonas_bestiarum_S14_bc14__testmultiplegenomes.RAST.CDS.771, Aeromonas_bestiarum_S14_bc14__testmultiplegenomes.RAST.CDS.681, Aeromonas_bestiarum_S14_bc14__testmultiplegenomes.RAST.CDS.3284, Aeromonas_bestiarum_S14_bc14__testmultiplegenomes.RAST.CDS.3988, Aeromonas_bestiarum_S14_bc14__testmultiplegenomes.RAST.CDS.97, Aeromonas_bestiarum_S14_bc14__testmultiplegenomes.RAST.CDS.3927, Aeromonas_bestiarum_S14_bc14__testmultiplegenomes.RAST.CDS.4283, Aeromonas_bestiarum_S14_bc14__testmultiplegenomes.RAST.CDS.4032, Aeromonas_bestiarum_S14_bc14__testmultiplegenomes.RAST.CDS.3606, Aeromonas_bestiarum_S14_bc14__testmultiplegenomes.RAST.CDS.3608, Aeromonas_bestiarum_S14_bc14__testmultiplegenomes.RAST.CDS.99, Aeromonas_bestiarum_S14_bc14__testmultiplegenomes.RAST.CDS.98, Aeromonas_bestiarum_S14_bc14__testmultiplegenomes.RAST.CDS.94, Aeromonas_bestiarum_S14_bc14__testmultiplegenomes.RAST.CDS.96, Aeromonas_bestiarum_S14_bc14__testmultiplegenomes.RAST.CDS.93, Aeromonas_bestiarum_S14_bc14__testmultiplegenomes.RAST.CDS.290, Aeromonas_bestiarum_S14_bc14__testmultiplegenomes.RAST.CDS.362, Aeromonas_bestiarum_S14_bc14__testmultiplegenomes.RAST.CDS.4304, Aeromonas_bestiarum_S14_bc14__testmultiplegenomes.RAST.CDS.530